RNA biosynthesis > RNA polymerase II-dependent transcription > transcription co-activation > SAGA complex > DUB histone deubiquitinating module > component SUS1/ENY2
Cucumis sativus L., MapMan bin assignment (PLAZA 5.0)

Identifier: 15.3.4.3.2.3
Parent bin: RNA biosynthesis > RNA polymerase II-dependent transcription > transcription co-activation > SAGA complex > DUB histone deubiquitinating module

Genes assigned to this bin (1):
- CsaV3_6G032220
